Organism: Mucilaginibacter ginkgonis. Proteins placed by automatic annotation (unreviewed entries).

Sub-pathway: thiamine phosphate from 4-amino-2-methyl-5-diphosphomethylpyrimidine and 4-methyl-5-(2-phosphoethyl)-thiazole
Step 1 of 1: thiamine phosphate synthase (EC 2.5.1.3). Genes: thiE (GO620_015070, A0A6I4HY98)
  2-(2-carboxy-4-methylthiazol-5-yl)ethyl phosphate + 4-amino-2-methyl-5-(diphosphooxymethyl)pyrimidine + 2 H(+) = thiamine phosphate + CO2 + diphosphate [RHEA:47848]
  2-[(2R,5Z)-2-carboxy-4-methylthiazol-5(2H)-ylidene]ethyl phosphate + 4-amino-2-methyl-5-(diphosphooxymethyl)pyrimidine + 2 H(+) = thiamine phosphate + CO2 + diphosphate [RHEA:47844]
  4-methyl-5-(2-phosphooxyethyl)-thiazole + 4-amino-2-methyl-5-(diphosphooxymethyl)pyrimidine + H(+) = thiamine phosphate + diphosphate [RHEA:22328]

Sub-pathway: thiamine diphosphate from thiamine phosphate
Step 1 of 1: thiamine-phosphate kinase (EC 2.7.4.16). Genes: thiL (GO620_014465, A0A6I4HXS0)
  thiamine phosphate + ATP = thiamine diphosphate + ADP [RHEA:15913]

Pathway: thiamine diphosphate biosynthesis (cofactor biosynthesis) in Mucilaginibacter ginkgonis.
